L-alanine degradation via dehydrogenase pathway in Pontibacter korlensis

Class: Amino-acid degradation. Proteins placed by automatic annotation (unreviewed entries).

Sub-pathway: NH(3) and pyruvate from L-alanine
Step 1 of 1: alanine dehydrogenase (EC 1.4.1.1). Genes: PKOR_15100 (A0A0E3UY61)
  L-alanine + NAD(+) + H2O = pyruvate + NH4(+) + NADH + H(+) [RHEA:18405]
